Protoporphyrin-IX biosynthesis in Micrococcus cohnii

Class: Porphyrin-containing compound metabolism. Proteins placed by automatic annotation (unreviewed entries).

Sub-pathway: 5-aminolevulinate from L-glutamyl-tRNA(Glu)
Step 1 of 2: glutamyl-tRNA reductase (EC 1.2.1.70). Genes: hemA (HDA30_001068, A0A7W7GNV8)
  (S)-4-amino-5-oxopentanoate + tRNA(Glu) + NADP(+) = L-glutamyl-tRNA(Glu) + NADPH + H(+) [RHEA:12344]
Step 2 of 2: glutamate-1-semialdehyde 2,1-aminomutase (EC 5.4.3.8). Genes: hemL (HDA30_001058, A0A7W7GNW0)
  (S)-4-amino-5-oxopentanoate = 5-aminolevulinate [RHEA:14265]

Sub-pathway: coproporphyrinogen-III from 5-aminolevulinate
Step 1 of 4: porphobilinogen synthase (EC 4.2.1.24). Genes: HDA30_001059 (A0A7W7GNY8)
  2 5-aminolevulinate = porphobilinogen + 2 H2O + H(+) [RHEA:24064]
Step 4 of 4: uroporphyrinogen decarboxylase (EC 4.1.1.37). Genes: hemE (HDA30_001067, A0A7W7M3F1)
  uroporphyrinogen III + 4 H(+) = coproporphyrinogen III + 4 CO2 [RHEA:19865]
